Galactose metabolism - Planctomyces sp. SH-PL62
KEGG pathway plh00052
Organism: Planctomyces sp. SH-PL62 (Prokaryotes > Bacteria > Planctomycetota > Planctomyces)
Genes are placed on KEGG's reference pathway by orthology. The organism may not use every step.
Class: Metabolism > Carbohydrate metabolism

## Galactose degradation, Leloir pathway, galactose => alpha-D-glucose-1P (module M00632, complete in this genome)
(1) D-Galactose <=> alpha-D-Galactose (R10619, EC 5.1.3.3). Catalysed by aldose 1-epimerase: mro (VT85_06555), galM (VT85_24555).
(2) alpha-D-Galactose => alpha-D-Galactose 1-phosphate. ATP + alpha-D-Galactose <=> ADP + alpha-D-Galactose 1-phosphate (R01092, EC 2.7.1.6). Catalysed by galactokinase: galK (VT85_03040).
(3) alpha-D-Galactose 1-phosphate + UDP-glucose <=> UDP-alpha-D-galactose + D-Glucose 1-phosphate. UDP-glucose + alpha-D-Galactose 1-phosphate <=> D-Glucose 1-phosphate + UDP-alpha-D-galactose (R00955, EC 2.7.7.12). Catalysed by UDPglucose--hexose-1-phosphate uridylyltransferase: galT (VT85_21090).
(4) UDP-alpha-D-galactose <=> UDP-glucose. UDP-glucose <=> UDP-alpha-D-galactose (R00291, EC 5.1.3.2). Catalysed by UDP-glucose 4-epimerase: galE_2 (VT85_07020).

## Further reactions
  D-Galactonate => 2-Dehydro-3-deoxy-D-galactonate. D-Galactonate <=> 2-Dehydro-3-deoxy-D-galactonate + H2O (R03033, EC 4.2.1.6). Catalysed by galactonate dehydratase: dgoD_1 (VT85_16570).
  D-Tagatose 6-phosphate <=> D-Tagatose 1,6-bisphosphate. D-Tagatose 6-phosphate + ATP <=> D-Tagatose 1,6-bisphosphate + ADP (R03236, EC 2.7.1.11, 2.7.1.144). Catalysed by 6-phosphofructokinase 1: pfp_2 (VT85_05195); tagatose 6-phosphate kinase: lacC (VT85_04955); ATP-dependent phosphofructokinase / diphosphate-dependent phosphofructokinase: pfp_1 (VT85_01795), pfkA1_1 (VT85_16205), pfkA1_2 (VT85_18460).
  D-Tagatose 1,6-bisphosphate <=> Glycerone phosphate + D-Glyceraldehyde 3-phosphate (R01069, EC 4.1.2.40). Catalysed by tagatose 1,6-diphosphate aldolase: lacD (VT85_00850).
  D-Tagatose 6-phosphate <=> D-Tagatose 1,6-bisphosphate. CTP + D-Tagatose 6-phosphate <=> CDP + D-Tagatose 1,6-bisphosphate (R03237, EC 2.7.1.11). Catalysed by 6-phosphofructokinase 1: pfp_2.
  D-Tagatose 6-phosphate <=> D-Tagatose 1,6-bisphosphate. UTP + D-Tagatose 6-phosphate <=> UDP + D-Tagatose 1,6-bisphosphate (R03238, EC 2.7.1.11). Catalysed by 6-phosphofructokinase 1: pfp_2.
  D-Tagatose 6-phosphate <=> D-Tagatose 1,6-bisphosphate. ITP + D-Tagatose 6-phosphate <=> IDP + D-Tagatose 1,6-bisphosphate (R03239, EC 2.7.1.11). Catalysed by 6-phosphofructokinase 1: pfp_2.
  alpha-D-Glucose <=> alpha-D-Glucose 6-phosphate. ATP + alpha-D-Glucose <=> ADP + alpha-D-Glucose 6-phosphate (R01786, EC 2.7.1.2). Catalysed by glucokinase: glcK_1 (VT85_06855), glcK_2 (VT85_12290), glcK_3 (VT85_18300).
  Galactan => D-Galactose. Galactan + H2O <=> D-Galactose + Galactan (R01105, EC 3.2.1.23). Catalysed by beta-galactosidase: VT85_02715.
  Sucrose => D-Glucose + D-Fructose. Sucrose + H2O <=> D-Fructose + D-Glucose (R00801, EC 3.2.1.26). Catalysed by beta-fructofuranosidase: bfrA (VT85_24680).
  Raffinose => Melibiose. Raffinose + H2O <=> Melibiose + D-Fructose (R02410, EC 3.2.1.26). Catalysed by beta-fructofuranosidase: bfrA.
  Stachyose => D-Gal alpha 1->6D-Gal alpha 1->6D-Glucose. Stachyose + H2O <=> D-Gal alpha 1->6D-Gal alpha 1->6D-Glucose + D-Fructose (R03635, EC 3.2.1.26). Catalysed by beta-fructofuranosidase: bfrA.
  D-Glucose 1-phosphate <=> UDP-glucose. UTP + D-Glucose 1-phosphate <=> Diphosphate + UDP-glucose (R00289, EC 2.7.7.9). Catalysed by UTP--glucose-1-phosphate uridylyltransferase: gtaB (VT85_06140).
  D-Glucose 1-phosphate <=> alpha-D-Glucose 6-phosphate (R00959, EC 5.4.2.2). Catalysed by phosphoglucomutase: pgcA (VT85_16070).

## Compounds on the reference map, across all species
UDP-glucose; D-Glucose; UDP-alpha-D-galactose; D-Fructose 6-phosphate; Sucrose; D-Fructose; D-Glucose 1-phosphate; Glycerone phosphate; Glycerol; D-Glyceraldehyde 3-phosphate; D-Galactose; myo-Inositol; D-Mannose; Lactose; alpha-D-Glucose; alpha-D-Galactose 1-phosphate; Raffinose; D-Glyceraldehyde; alpha-D-Glucose 6-phosphate; D-Sorbitol; D-Tagatose; D-Galactonate; alpha-D-Galactose; D-Tagatose 6-phosphate; D-Galactose 6-phosphate; N-Acetyl-D-galactosamine; 2-Dehydro-3-deoxy-D-galactonate; alpha-D-Galactosyl-(1->3)-1D-myo-inositol; 2-Dehydro-3-deoxy-6-phospho-D-galactonate; Stachyose; Galactitol; D-Galactosamine; D-Galactono-1,5-lactone; D-Galactono-1,4-lactone; UDP-alpha-D-galactofuranose; D-Tagatose 1,6-bisphosphate; Lactose 6'-phosphate; Melibiitol; Epimelibiose; 3-beta-D-Galactosyl-sn-glycerol; Melibiose; D-Gal alpha 1->6D-Gal alpha 1->6D-Glucose; Galactan; Galactitol 1-phosphate; N-Acetyl-D-galactosamine 6-phosphate; D-Galactosamine 6-phosphate

## Modules complete in this genome
  Galactose degradation, Leloir pathway, galactose => alpha-D-glucose-1P (M00632)
  UDP-Gal biosynthesis, Gal => UDP-Gal (M00554)

## Related pathways
  Glycolysis / Gluconeogenesis; Pentose phosphate pathway; Pentose and glucuronate interconversions; Fructose and mannose metabolism; Amino sugar and nucleotide sugar metabolism
